mmsyn_V5_bmb_sw_exnh3_04 (SystemsBioinformatics/ecmtool): genome-scale metabolic model of synthetic bacterium JCVI-Syn3A
File mmsyn_sm18.xml in the GitHub repository SystemsBioinformatics/ecmtool.

The model has 305 reactions, 279 metabolites and 147 genes. Metabolites by compartment: cytosol 206, extracellular space 73.
The model file names no subsystems; reactions are grouped by the subsystem or pathway that their identifiers have in BiGG, VMH, KEGG or MetaCyc, so a group may be only a fragment of its pathway.

Subsystems (reactions, genes):
- Exchange and demand reactions: 74, 0
- Reactions with no subsystem: 63, 41
- Transport: 52, 41
- Nucleotide Salvage Pathway: 31, 15
- Transport, extracellular: 21, 6
- tRNA charging: 19, 20
- Glycolysis / Gluconeogenesis: 10, 10
- Alternate Carbon Metabolism: 6, 4
- Pentose phosphate pathway: 5, 3
- Cofactor and Prosthetic Group Biosynthesis: 4, 3
- Pyruvate metabolism: 2, 2
- Oxidative Phosphorylation: 2, 3
- Pyrimidine metabolism: 2, 2
- Folate Metabolism: 2, 2
- Histidine metabolism: 1, 1
- Anaplerotic Reactions: 1, 1
- Purine metabolism: 1, 2
- Purine and Pyrimidine Biosynthesis: 1, 1
- Vitamins and Cofactor Biosynthesis: 1, 2
- Cysteine Metabolism: 1, 1
- Cell Wall/Membrane/Envelope Metabolism: 1, 1
- Galactose metabolism: 1, 1
- Cell Envelope Biosynthesis: 1, 1
- Glutamate metabolism: 1, 3
- tRNA Metabolism: 1, 1
- Glycine, serine, alanine, and threonine metabolism: 1, 1

Biomass reaction BIOMASS: 0.022954 1,2-diacylglycerol + 2.1e-05 Acyl carrier protein + 0.001776 DNA + 0.005039 RNA + 0.008658 L-Alanine + 0.002484 L-Arginine + 0.006266 L-Asparagine + 0.005442 L-Aspartate + 25.0033 ATP + 0.004658 Calcium + 0.039664 cholesterol + 0.055853 Chloride + 0.02097 cardiolipin + 0.000158 CoA + 0.001095 CTP + 0.000621 L-Cysteine + 1e-06 dUTPase + 5.7e-05 DATP + 3.8e-05 DCTP + 2.2e-05 DGTP + 6.8e-05 DTTP + 0.020433 fatty acid + 0.00021 FAD + 0.017299 Gal-DAG + 0.003283 L-Glutamine + 0.005754 L-Glutamate + 0.009022 Glycine + 0.00219 GTP + 25 H2O + 0.001213 L-Histidine + 0.008749 L-Isoleucine + 0.84016 Potassium + 0.008533 L-Leucine + 0.004288 lipogalactan + 0.009073 L-Lysine + 0.001765 L-Methionine + 0.00021 5,10-methenyltetrahydrofolate tri-L-glutamate + 0.007763 Magnesium + 0.057153 Sodium + 0.000105 NADP+ + 0.039359 phosphatidylglycerol + 0.002961 L-Phenylalanine + 0.003023 L-Proline + 0.012567 protein + 0.00021 pyridoxal phosphate + 0.006713 L-Serine + 0.006344 spermine + 0.006481 triacylglycerol + 0.00021 thiamin diphosphate + 0.006002 L-Threonine + 0.000415 L-Tryptophan + 0.002284 L-Tyrosine + 0.00219 UTP + 0.007066 L-Valine => 25 ADP + Biomass: total + 25 H+ + 24.9609 Phosphate